Oxidative phosphorylation - Strigops habroptila (Kakapo)
KEGG pathway shab00190
Organism: Strigops habroptila (Kakapo) (Eukaryotes > Animals > Birds > Psittaciformes)
Derived from the reference map by orthology, which does not show that the pathway is active here.
Class: Metabolism > Energy metabolism

Reactions
- Succinate + Quinone => Fumarate + Hydroquinone. Quinone + Succinate <=> Hydroquinone + Fumarate (R02164, EC 1.3.5.1). Catalysed by succinate dehydrogenase (ubiquinone) flavoprotein subunit: SDHA (115617924); succinate dehydrogenase (ubiquinone) iron-sulfur subunit: SDHB (115617324); succinate dehydrogenase (ubiquinone) cytochrome b560 subunit: SDHC (115602696); succinate dehydrogenase (ubiquinone) membrane anchor subunit: SDHD (115616295).
- Ubiquinone + NADH + H+ => Ubiquinol + NAD+. Ubiquinone + NADH + H+ + 4 H+ <=> Ubiquinol + NAD+ + 4 H+ (R11945, EC 7.1.1.2). Catalysed by NADH dehydrogenase (ubiquinone) Fe-S protein 1: NDUFS1 (115607810); NADH dehydrogenase (ubiquinone) Fe-S protein 2: NDUFS2 (115602648); NADH dehydrogenase (ubiquinone) Fe-S protein 3: NDUFS3 (115607457); NADH dehydrogenase (ubiquinone) Fe-S protein 7: NDUFS7 (115618038); NADH dehydrogenase (ubiquinone) Fe-S protein 8: NDUFS8 (115606999); NADH dehydrogenase (ubiquinone) flavoprotein 1: NDUFV1 (115606965); NADH dehydrogenase (ubiquinone) flavoprotein 2: NDUFV2 (115609306).
- Ubiquinone + Succinate <=> Ubiquinol + Fumarate (R13223, EC 1.3.5.1). Catalysed by succinate dehydrogenase (ubiquinone) flavoprotein subunit: SDHA; succinate dehydrogenase (ubiquinone) iron-sulfur subunit: SDHB.

Other genes on the map
- NDUFS4 (115619476): NADH dehydrogenase [ubiquinone] iron-sulfur protein 4, mitochondrial isoform X1 [K03937]
- NDUFS5 (115615679): NADH dehydrogenase [ubiquinone] iron-sulfur protein 5 [K03938]
- NDUFS6 (115607895): NADH dehydrogenase [ubiquinone] iron-sulfur protein 6, mitochondrial [K03939]
- NDUFV3 (115603662): NADH dehydrogenase [ubiquinone] flavoprotein 3, mitochondrial isoform X1 [K03944]
- NDUFA1 (115613341): NADH dehydrogenase [ubiquinone] 1 alpha subcomplex subunit 1 [K03945]
- NDUFA2 (115615649): NADH dehydrogenase [ubiquinone] 1 alpha subcomplex subunit 2 [K03946]
- COXFA4 (115617622): cytochrome c oxidase subunit NDUFA4 [K03948]
- COXFA4L2 (115618732): NADH dehydrogenase [ubiquinone] 1 alpha subcomplex subunit 4-like 2 [K03948]
- NDUFA5 (115604835): NADH dehydrogenase [ubiquinone] 1 alpha subcomplex subunit 5 [K03949]
- NDUFA6 (115605325): LOW QUALITY PROTEIN: NADH dehydrogenase [ubiquinone] 1 alpha subcomplex subunit 6 [K03950]
- NDUFA7 (115618136): NADH dehydrogenase [ubiquinone] 1 alpha subcomplex subunit 7 [K03951]
- NDUFA8 (115617240): NADH dehydrogenase [ubiquinone] 1 alpha subcomplex subunit 8 [K03952]
- NDUFA9 (115604939): NADH dehydrogenase [ubiquinone] 1 alpha subcomplex subunit 9, mitochondrial [K03953]
- NDUFA10 (115608090): NADH dehydrogenase [ubiquinone] 1 alpha subcomplex subunit 10, mitochondrial isoform X1 [K03954]
- NDUFAB1 (115606433): acyl carrier protein, mitochondrial [K03955]
- NDUFA11 (115618105): NADH dehydrogenase [ubiquinone] 1 alpha subcomplex subunit 11 [K03956]
- NDUFA12 (115605510): NADH dehydrogenase [ubiquinone] 1 alpha subcomplex subunit 12 [K11352]
- NDUFA13 (115618076): NADH dehydrogenase [ubiquinone] 1 alpha subcomplex subunit 13 [K11353]
- NDUFB1 (115606244): NADH dehydrogenase [ubiquinone] 1 beta subcomplex subunit 1 [K03957]
- NDUFB2 (115605857): NADH dehydrogenase [ubiquinone] 1 beta subcomplex subunit 2, mitochondrial [K03958]
- NDUFB3 (115607878): NADH dehydrogenase [ubiquinone] 1 beta subcomplex subunit 3 [K03959]
- NDUFB4 (115601493): NADH dehydrogenase [ubiquinone] 1 beta subcomplex subunit 4 [K03960]
- NDUFB5 (115611179): NADH dehydrogenase [ubiquinone] 1 beta subcomplex subunit 5, mitochondrial [K03961]
- NDUFB6 (115606040): NADH dehydrogenase [ubiquinone] 1 beta subcomplex subunit 6 isoform X1 [K03962]
- NDUFB8 (115607905): NADH dehydrogenase [ubiquinone] 1 beta subcomplex subunit 8, mitochondrial [K03964]
- NDUFB9 (115613298): NADH dehydrogenase [ubiquinone] 1 beta subcomplex subunit 9 [K03965]
- NDUFB10 (115607600): NADH dehydrogenase [ubiquinone] 1 beta subcomplex subunit 10 [K03966]
- NDUFB11 (115603494): NADH dehydrogenase [ubiquinone] 1 beta subcomplex subunit 11, mitochondrial [K11351]
- NDUFC1 (115610859): NADH dehydrogenase [ubiquinone] 1 subunit C1, mitochondrial [K03967]
- NDUFC2 (115603722): NADH dehydrogenase [ubiquinone] 1 subunit C2 [K03968]
- 115601280: cytochrome b-c1 complex subunit Rieske, mitochondrial [K00411; EC 7.1.1.8]
- 115619220: cytochrome b-c1 complex subunit Rieske, mitochondrial-like [K00411; EC 7.1.1.8]
- 115608406: LOW QUALITY PROTEIN: cytochrome c1, heme protein, mitochondrial [K00413]
- 115614725: cytochrome b-c1 complex subunit 1, mitochondrial [K00414]
- 115606175: cytochrome b-c1 complex subunit 2, mitochondrial isoform X1 [K00415]
- 115611428: cytochrome b-c1 complex subunit 6, mitochondrial isoform X1 [K00416]
- 115605274: cytochrome b-c1 complex subunit 7 isoform X1 [K00417]
- 115615852: cytochrome b-c1 complex subunit 8 [K00418]
- 115614572: cytochrome b-c1 complex subunit 9 [K00419]
- 115618157: cytochrome b-c1 complex subunit 10 [K00420]
- 115616504: protoheme IX farnesyltransferase, mitochondrial [K02257; EC 2.5.1.141]
- 115600982: cytochrome c oxidase subunit 4 isoform 1, mitochondrial [K02263]
- 115619156: cytochrome c oxidase subunit 4 isoform 1, mitochondrial-like [K02263]
- 115613231: cytochrome c oxidase subunit 5A, mitochondrial [K02264]
- 115618451: cytochrome c oxidase subunit 5B, mitochondrial [K02265]
- 115614439: cytochrome c oxidase subunit 6A2, mitochondrial [K02266]
- 115609314: cytochrome c oxidase subunit 6A2, mitochondrial-like [K02266]
- 115603368: cytochrome c oxidase subunit 6B1 [K02267]
- 115605752: cytochrome c oxidase subunit 6C [K02268]
- COX7A2L (115613757): cytochrome c oxidase subunit 7A-related protein, mitochondrial isoform X1 [K02270]
- 115609633: cytochrome c oxidase subunit 7A2, mitochondrial [K02270]
- 115612667: cytochrome c oxidase subunit 7B, mitochondrial [K02271]
- 115600678: cytochrome c oxidase subunit 7C, mitochondrial [K02272]
- 115607588: cytochrome c oxidase subunit 8B, mitochondrial [K02273]
- 115616629: cytochrome c oxidase assembly protein COX11, mitochondrial [K02258]
- COX15 (115608015): cytochrome c oxidase assembly protein COX15 homolog [K02259; EC 1.17.99.9]
- 115601535: cytochrome c oxidase copper chaperone [K02260]
- 115607984: cytochrome c [K08738]
- ATP5F1A (115600614): ATP synthase subunit alpha, mitochondrial [K02132]
- 115619228: ATP synthase subunit alpha, mitochondrial-like [K02132]
- ATP5F1B (115618707): ATP synthase subunit beta, mitochondrial [K02133; EC 7.1.2.2]
- ATP5F1C (115605556): ATP synthase subunit gamma, mitochondrial [K02136]
- ATP5F1E (115615079): ATP synthase subunit epsilon, mitochondrial [K02135]
- ATP5PO (115601543): ATP synthase subunit O, mitochondrial [K02137]
- ATP5MC1 (115617886): ATP synthase F(0) complex subunit C1, mitochondrial isoform X1 [K02128]
- ATP5MC2 (115618787): ATP synthase F(0) complex subunit C2, mitochondrial [K02128]
- ATP5MC3 (115609023): ATP synthase F(0) complex subunit C3, mitochondrial [K02128]
- ATP5PD (115616471): ATP synthase subunit d, mitochondrial [K02138]
- ATP5ME (115601361): ATP synthase subunit e, mitochondrial [K02129]
- ATP5MF (115606813): ATP synthase subunit f, mitochondrial [K02130]
- ATP5MG (115616430): ATP synthase subunit g, mitochondrial [K02140]
- ATP5PF (115603272): ATP synthase-coupling factor 6, mitochondrial [K02131]
- ATP6V1A (115601664): V-type proton ATPase catalytic subunit A [K02145; EC 7.1.2.2]
- 115602633: V-type proton ATPase catalytic subunit A-like [K02145; EC 7.1.2.2]
- ATP6V1B1 (115610591): V-type proton ATPase subunit B, kidney isoform [K02147]
- ATP6V1B2 (115618361): V-type proton ATPase subunit B, brain isoform [K02147]
- ATP6V1C1 (115618617): V-type proton ATPase subunit C 1 [K02148]
- ATP6V1C2 (115609499): V-type proton ATPase subunit C 2 isoform X1 [K02148]
- ATP6V1D (115606300): V-type proton ATPase subunit D [K02149]
- ATP6V1E1 (115605763): V-type proton ATPase subunit E 1 isoform X1 [K02150]
- ATP6V1F (115602889): V-type proton ATPase subunit F [K02151]
- ATP6V1G3 (115611200): V-type proton ATPase subunit G 3 [K02152]
- ATP6V1G1 (115617195): V-type proton ATPase subunit G 1 [K02152]
- ATP6V1H (115609051): V-type proton ATPase subunit H [K02144]
- ATP6V0A4 (115604987): V-type proton ATPase 116 kDa subunit a [K02154]
- ATP6V0A1 (115617606): V-type proton ATPase 116 kDa subunit a isoform X1 [K02154]
- TCIRG1 (115606946): V-type proton ATPase 116 kDa subunit a isoform X1 [K02154]
- ATP6V0A2 (115614949): V-type proton ATPase 116 kDa subunit a isoform X1 [K02154]
- ATP6V0C (115607207): V-type proton ATPase 16 kDa proteolipid subunit [K02155]
- ATP6V0B (115611896): V-type proton ATPase 21 kDa proteolipid subunit [K03661]
- ATP6V0D2 (115617187): V-type proton ATPase subunit d 2 [K02146]
- ATP6V0D1 (115601165): V-type proton ATPase subunit d 1 [K02146]
- 115608018: V-type proton ATPase subunit e 2 [K02153]
- 115605405: V-type proton ATPase subunit S1-like isoform X1 [K03662]
- ATP6AP1 (115602862): V-type proton ATPase subunit S1 [K03662]
- ATP4B (115602672): potassium-transporting ATPase subunit beta [K01543; EC 7.2.2.19]
- ATP12A (115616274): potassium-transporting ATPase alpha chain 2 isoform X1 [K01544; EC 7.2.2.19]
- PPA2 (115610368): inorganic pyrophosphatase 2, mitochondrial isoform X1 [K01507; EC 3.6.1.1]
- PPA1 (115608604): inorganic pyrophosphatase [K01507; EC 3.6.1.1]
- LHPP (115607910): phospholysine phosphohistidine inorganic pyrophosphate phosphatase isoform X1 [K11725; EC 3.6.1.1, 3.1.3.-]

Compounds on the reference map, across all species
H2O; ATP; NAD+; NADH; Oxygen; ADP; Orthophosphate; Diphosphate; Succinate; H+; Fumarate; Triphosphate

Modules complete in this genome
- NADH dehydrogenase (ubiquinone) Fe-S protein/flavoprotein complex, mitochondria (M00143)
- Succinate dehydrogenase (ubiquinone) (M00148)
- V-type ATPase, eukaryotes (M00160)
